Organism: Leishmania panamensis. Proteins placed by automatic annotation (unreviewed entries).

Sub-pathway: XMP from IMP
Step 1 of 1: IMP dehydrogenase (EC 1.1.1.205). Genes: LPMP_191440 (A0A088RNR3), GMPR (LPMP_170760, A0A088RPE8)
  IMP + NAD(+) + H2O = XMP + NADH + H(+) [RHEA:11708]

Pathway: XMP biosynthesis via de novo pathway (purine metabolism) in Leishmania panamensis.
